One subsystem of 2529381.3 (emmamglass/ProbioticsAndWomensHealth), a genome-scale metabolic model of Enterobacter wuhouensis: 11 reactions and 17 genes.
The model file names no subsystems; reactions are grouped by the subsystem or pathway that their identifiers have in BiGG, VMH, KEGG or MetaCyc, so a group may be only a fragment of its pathway.
The model names genes by KEGG entries, such as lni:CWR52_04440. These are probably homologs, not this organism's own genes.

- Benzoyl phosphate + H2O → Benzoate + Phosphate + H+ in the cytosol. Benzoyl phosphate phosphohydrolase (EC 3.6.1.7), encoded by lni:CWR52_04440 or pecq:AD017_30410.
- Vanillin + H2O + NAD ⇌ Vanillate + NADH + 2 H+ in the cytosol. vanillin:NAD oxidoreductase (EC 1.2.1.67), encoded by phr:C6569_00880 or pstg:E8M01_18255.
- NADH + O2 + H+ + Vanillate → Protocatechuate + H2O + NAD + Formaldehyde in the cytosol. vanillate:oxygen oxidoreductase (demethylating) (EC 1.14.13.82), encoded by mesw:A9K65_014270 or sgoe:A8O29_009760.
- 4-Hydroxybenzoate + H+ → Phenol + CO2 in the cytosol. 4-Hydroxybenzoate Carboxy-Lyase (Phenol-Forming) (EC 4.1.1.61), encoded by enl:A3UG_17945 or eas:Entas_3032 or ern:BFV67_17435 or ecle:ECNIH2_18100.
- o-Nitrobenzoate + 2 NADPH + 2 H+ ⇌ o-Hydroxylaminobenzoate + H2O + 2 NADP in the cytosol. rxn07541 (EC 1.7.1.-), encoded by ag:BAF56676.
- (S)-Mandelate + FMN ⇌ Benzoylformate + FMNH2 in the cytosol. (S)-2-Hydroxy-2-Phenylacetate:Acceptor 2-Oxidoreductase (EC 1.1.99.31), encoded by bhm:D558_0941.
- Benzoylformate + H+ → Benzaldehyde + CO2 in the cytosol. Benzoylformate Carboxy-Lyase (Benzaldehyde-Forming) (EC 4.1.1.7), encoded by eau:DI57_12945.
- Anthranilate + NADH + O2 + 3 H+ → NAD + CO2 + NH3 + Catechol in the cytosol. Anthranilate,Nadh:Oxygen Oxidoreductase (1,2-Hydroxylating, Deaminating, Decarboxylating) (EC 1.14.12.1), encoded by pym:AK972_2159.
- NADPH + O2 + 3 H+ + Anthranilate → NADP + CO2 + NH3 + Catechol in the cytosol. Anthranilate,Nadph:Oxygen Oxidoreductase (1,2-Hydroxylating, Deaminating, Decarboxylating) (EC 1.14.12.1), encoded by pym:AK972_2159.
- 4-Hydroxybenzoylformate + H+ → p-Hydroxybenzaldehyde + CO2 in the cytosol. 4-Hydroxybenzoylformate carboxy-lyase (EC 4.1.1.7), encoded by eau:DI57_12945.
- Benzamide + H2O → NH3 + Benzoate in the cytosol. Acylamide aminohydrolase (EC 3.5.1.4), encoded by lagg:B0E33_10030 or eas:Entas_2483 or lax:APT61_12770.

Subsystem: Aminobenzoate degradation